# Sulfur relay system - Streptomyces fradiae
KEGG pathway sfb04122
Organism: Streptomyces fradiae (Prokaryotes > Bacteria > Actinomycetota > Streptomyces)
Genes are placed on KEGG's reference pathway by orthology. The organism may not use every step.
Only part of this genome's gene assignments is listed here.
Class: Genetic Information Processing > Folding, sorting and degradation

## Interactions and regulation (reference wiring, genes placed by orthology)
  Key: -> activation, -| inhibition, => induced expression, =| repressed expression, --- binding, -+- dissociation, ..> indirect effect, -/- lost interaction, ... state change.
  CP974_07350 [iscS]/CP974_21920 [iscS] -> CP974_13780 [TST]/CP974_23395 [TST]
  CP974_07350 [iscS]/CP974_21920 [iscS] -> moeZ

## Genes
  mnmA (CP974_21935): tRNA 2-thiouridine(34) synthase MnmA [K00566; EC 2.8.1.13]
  CP974_13780: sulfurtransferase [K01011; EC 2.8.1.1, 2.8.1.2]
  CP974_23395: sulfurtransferase [K01011; EC 2.8.1.1, 2.8.1.2]
  thiS (CP974_07125): sulfur carrier protein [K03154]
  CP974_20695: molybdenum cofactor biosynthesis protein MoaE [K03635; EC 2.8.1.12]
  moaC (CP974_12245): cyclic pyranopterin monophosphate synthase MoaC [K03637; EC 4.6.1.17]
  moaA (CP974_05480): GTP 3',8-cyclase MoaA [K03639; EC 4.1.99.22]
  CP974_24025: radical SAM protein [K03639; EC 4.1.99.22]
  CP974_07350: aminotransferase class V-fold PLP-dependent enzyme [K04487; EC 2.8.1.7]
  CP974_21920: cysteine desulfurase [K04487; EC 2.8.1.7]
  CP974_10740: M67 family peptidase [K21140; EC 3.13.1.6]
  moeZ (CP974_20540): adenylyltransferase/sulfurtransferase MoeZ [K21147; EC 2.7.7.80, 2.7.7.-, 2.8.1.11, 2.8.1.-]
  CP974_10730: cysteine synthase [K21148; EC 2.5.1.113]
  CP974_25235: pyridoxal-phosphate dependent enzyme [K21148; EC 2.5.1.113]
